Cell cycle organisation > mitosis and meiosis > sister chromatid separation > spindle assembly checkpoint machinery
Vaccinium macrocarpon, MapMan bin assignment (PLAZA 5.0)

Identifier: 13.3.4.5
Parent bin: Cell cycle organisation > mitosis and meiosis > sister chromatid separation
Child terms with annotated genes: Cell cycle organisation > mitosis and meiosis > sister chromatid separation > spindle assembly checkpoint machinery > mitotic checkpoint kinase (BUB1) (1); Cell cycle organisation > mitosis and meiosis > sister chromatid separation > spindle assembly checkpoint machinery > checkpoint protein (BUB3) (2); Cell cycle organisation > mitosis and meiosis > sister chromatid separation > spindle assembly checkpoint machinery > checkpoint protein (MAD1) (1); Cell cycle organisation > mitosis and meiosis > sister chromatid separation > spindle assembly checkpoint machinery > checkpoint protein (MAD2) (1); Cell cycle organisation > mitosis and meiosis > sister chromatid separation > spindle assembly checkpoint machinery > checkpoint protein (MAD3/BUBR1) (2); Cell cycle organisation > mitosis and meiosis > sister chromatid separation > spindle assembly checkpoint machinery > mitotic checkpoint kinase (MPS1) (1); Cell cycle organisation > mitosis and meiosis > sister chromatid separation > spindle assembly checkpoint machinery > checkpoint protein (TANMEI) (1); Cell cycle organisation > mitosis and meiosis > sister chromatid separation > spindle assembly checkpoint machinery > checkpoint protein (RAD17) (1)

Cell cycle organisation > mitosis and meiosis > sister chromatid separation > spindle assembly checkpoint machinery > mitotic checkpoint kinase (BUB1) (1):
vmacro12328

Cell cycle organisation > mitosis and meiosis > sister chromatid separation > spindle assembly checkpoint machinery > checkpoint protein (BUB3) (2):
- vmacro01968
- vmacro16357

Cell cycle organisation > mitosis and meiosis > sister chromatid separation > spindle assembly checkpoint machinery > checkpoint protein (MAD1) (1):
vmacro01680

Cell cycle organisation > mitosis and meiosis > sister chromatid separation > spindle assembly checkpoint machinery > checkpoint protein (MAD2) (1):
- vmacro01089

Cell cycle organisation > mitosis and meiosis > sister chromatid separation > spindle assembly checkpoint machinery > checkpoint protein (MAD3/BUBR1) (2):
- vmacro06954
- vmacro17695

Cell cycle organisation > mitosis and meiosis > sister chromatid separation > spindle assembly checkpoint machinery > mitotic checkpoint kinase (MPS1) (1):
- vmacro12543

Cell cycle organisation > mitosis and meiosis > sister chromatid separation > spindle assembly checkpoint machinery > checkpoint protein (TANMEI) (1):
vmacro21704

Cell cycle organisation > mitosis and meiosis > sister chromatid separation > spindle assembly checkpoint machinery > checkpoint protein (RAD17) (1):
vmacro12538
